Organism: Theobroma cacao. PlantSEED functional roles with their genes and reactions; genes were assigned by protein similarity to curated Arabidopsis enzymes.

Hydroxymethylpyrimidine kinase (EC 2.7.1.49)
  genes: Thecc1EG006934t1
  ATP + Toxopyrimidine <=> ADP + H+ + 4-Amino-5-phosphomethyl-2-methylpyrimidine
Hydroxyethylthiazole kinase (EC 2.7.1.50)
  genes: Thecc1EG020431t1
  ATP + 4-Methyl-5--2-hydroxyethyl-thiazole <=> ADP + H+ + 4-Methyl-5--2-phosphoethyl-thiazole
Thiamin-phosphate pyrophosphorylase (EC 2.5.1.3)
  genes: Thecc1EG006934t1
  H+ + 4-Methyl-5--2-phosphoethyl-thiazole + 4-Amino-2-methyl-5-diphosphomethylpyrimidine <=> PPi + Thiamine phosphate
  ADP + 4-Amino-2-methyl-5-diphosphomethylpyrimidine => ATP + 4-Amino-5-phosphomethyl-2-methylpyrimidine
Thiamin pyrophosphokinase (EC 2.7.6.2)
  genes: Thecc1EG004627t1
  ATP + Thiamin <=> AMP + TPP
Hydroxymethylpyrimidine phosphate kinase ThiD (EC 2.7.4.7)
  genes: Thecc1EG006934t1
  ADP + 4-Amino-2-methyl-5-diphosphomethylpyrimidine => ATP + 4-Amino-5-phosphomethyl-2-methylpyrimidine
Hydroxymethylpyrimidine phosphate synthase ThiC (EC 4.1.99.17)
  genes: Thecc1EG041663t4
  S-Adenosyl-L-methionine + AIR => Formate + L-Methionine + 2 H+ + CO + 4-Amino-5-phosphomethyl-2-methylpyrimidine + 5'-Deoxyadenosine
Thiazole biosynthetic enzyme Thi4
  genes: Thecc1EG031067t1, Thecc1EG030166t1
  H2O + 2-carboxylate-4-methyl-5-beta-(ethyl adenosine 5-diphosphate) thiazole => CO2 + AMP + H+ + 4-Methyl-5--2-phosphoethyl-thiazole
  NAD + Glycine + L-Cysteine => 3 H2O + L-Alanine + Nicotinamide + 2-carboxylate-4-methyl-5-beta-(ethyl adenosine 5-diphosphate) thiazole

PlantSEED subsystem: Thiamin biosynthesis.
Class: Cofactors
MetaCyc pathways covered: 4-amino-2-methyl-5-diphosphomethylpyrimidine biosynthesis; thiamine diphosphate biosynthesis IV (eukaryotes); thiazole biosynthesis III (eukaryotes); hydroxymethylpyrimidine salvage